# Fructose and mannose metabolism - Ligilactobacillus animalis
KEGG pathway lani00051
Organism: Ligilactobacillus animalis (Prokaryotes > Bacteria > Bacilli > Ligilactobacillus)
Derived from the reference map by orthology, which does not show that the pathway is active here.
Only part of this genome's gene assignments is listed here.
Class: Metabolism > Carbohydrate metabolism

Reactions
  D-Fructose 6-phosphate <=> D-Mannose 6-phosphate. D-Mannose 6-phosphate <=> D-Fructose 6-phosphate (R00772, EC 5.3.1.8). Catalysed by mannose-6-phosphate isomerase: manA (FAX13_03365).
  D-Fructose 6-phosphate => D-Fructose 1,6-bisphosphate. ATP + D-Fructose 6-phosphate <=> ADP + D-Fructose 1,6-bisphosphate (R00756, EC 2.7.1.11). Catalysed by 6-phosphofructokinase 1: pfkA (FAX13_05440).
  D-Glyceraldehyde 3-phosphate <=> Glycerone phosphate (R01015, EC 5.3.1.1). Catalysed by triosephosphate isomerase (TIM): FAX13_06785.
  D-Fructose 1-phosphate => D-Fructose 1,6-bisphosphate. ATP + D-Fructose 1-phosphate <=> ADP + D-Fructose 1,6-bisphosphate (R13203, EC 2.7.1.56). Catalysed by 1-phosphofructokinase: pfkB (FAX13_00675).
  D-Mannose => D-Mannose 6-phosphate. Protein N(pi)-phospho-L-histidine + D-Mannose <=> Protein histidine + D-Mannose 6-phosphate (R02630, EC 2.7.1.191). Catalysed by mannose PTS system EIIA component: FAX13_01585; mannose PTS system EIID component: FAX13_09430, FAX13_10090.
